MapMan bin: RNA processing > ribonuclease activities > protein-only ribonuclease (RNase P)
Species: Amborella trichopoda
Database: MapMan bin assignment (PLAZA 5.0)
Identifier: 16.6.2
Parent bin: RNA processing > ribonuclease activities

Genes assigned to this bin (2):
- ATR0315G067
- ATR0800G162
